Phosphatidylcholine biosynthesis in Chloroceryle aenea

Class: Phospholipid metabolism. Proteins placed by automatic annotation (unreviewed entries).

Sub-pathway: phosphatidylcholine from phosphocholine
Step 1 of 2: choline-phosphate cytidylyltransferase (EC 2.7.7.15). Genes: Pcyt1b (CHLAEN_R05084, A0A7K9U4W4), Pcyt1a (CHLAEN_R04760, A0A7K9UB96)
  phosphocholine + CTP + H(+) = CDP-choline + diphosphate [RHEA:18997]

Not placed at a step:
Member. Genes: Pemt (CHLAEN_R03711, A0A7K9UEG4)
  1,2-di-(9Z,12Z-octadecadienoyl)-sn-glycero-3-phospho-N,N-dimethylethanolamine + S-adenosyl-L-methionine = 1,2-di-(9Z,12Z-octadecadienoyl)-sn-glycero-3-phosphocholine + S-adenosyl-L-homocysteine + H(+) [RHEA:70747]
  1,2-di-(9Z,12Z,15Z-octadecatrienoyl)-sn-glycero-3-phospho-N-methylethanolamine + S-adenosyl-L-methionine = 1,2-di-(9Z,12Z,15Z-octadecatrienoyl)-sn-glycero-3-phospho-N,N-dimethylethanolamine + S-adenosyl-L-homocysteine + H(+) [RHEA:70755]
  1,2-di-(9Z-octadecenoyl)-sn-glycero-3-phospho-N,N-dimethylethanolamine + S-adenosyl-L-methionine = 1,2-di-(9Z-octadecenoyl)-sn-glycero-3-phosphocholine + S-adenosyl-L-homocysteine + H(+) [RHEA:70623]
  1-hexadecanoyl-2-(4Z,7Z,10Z,13Z,16Z,19Z-docosahexaenoyl)-sn-glycero-3-phospho-N-methylethanolamine + S-adenosyl-L-methionine = 1-hexadecanoyl-2-(4Z,7Z,10Z,13Z,16Z,19Z-docosahexaenoyl)-sn-glycero-3-phospho-N,N-dimethylethanolamine + S-adenosyl-L-homocysteine + H(+) [RHEA:70767]
  1,2-di-(9Z,12Z-octadecadienoyl)-sn-glycero-3-phosphoethanolamine + S-adenosyl-L-methionine = 1,2-di-(9Z,12Z-octadecadienoyl)-sn-glycero-3-phospho-N-methylethanolamine + S-adenosyl-L-homocysteine + H(+) [RHEA:70739]
  1-hexadecanoyl-2-(4Z,7Z,10Z,13Z,16Z,19Z-docosahexaenoyl)-sn-glycero-3-phospho-N,N-dimethylethanolamine + S-adenosyl-L-methionine = 1-hexadecanoyl-2-(4Z,7Z,10Z,13Z,16Z,19Z-docosahexaenoyl)-sn-glycero-3-phosphocholine + S-adenosyl-L-homocysteine + H(+) [RHEA:70771]
  1-hexadecanoyl-2-(4Z,7Z,10Z,13Z,16Z,19Z-docosahexaenoyl)-sn-glycero-3-phosphoethanolamine + S-adenosyl-L-methionine = 1-hexadecanoyl-2-(4Z,7Z,10Z,13Z,16Z,19Z-docosahexaenoyl)-sn-glycero-3-phospho-N-methylethanolamine + S-adenosyl-L-homocysteine + H(+) [RHEA:70763]
  1,2-di-(9Z,12Z,15Z-octadecatrienoyl)-sn-glycero-3-phospho-N,N-dimethylethanolamine + S-adenosyl-L-methionine = 1,2-di-(9Z,12Z,15Z-octadecatrienoyl)-sn-glycero-3-phosphocholine + S-adenosyl-L-homocysteine + H(+) [RHEA:70759]
  1,2-di-(9Z-octadecenoyl)-sn-glycero-3-phosphoethanolamine + S-adenosyl-L-methionine = 1,2-di-(9Z-octadecenoyl)-sn-glycero-3-phospho-N-methylethanolamine + S-adenosyl-L-homocysteine + H(+) [RHEA:70619]
  1,2-di-(9Z,12Z,15Z-octadecatrienoyl)-sn-glycero-3-phosphoethanolamine + S-adenosyl-L-methionine = 1,2-di-(9Z,12Z,15Z-octadecatrienoyl)-sn-glycero-3-phospho-N-methylethanolamine + S-adenosyl-L-homocysteine + H(+) [RHEA:70751]
  1,2-di-(9Z-octadecenoyl)-sn-glycero-3-phospho-N-methylethanolamine + S-adenosyl-L-methionine = 1,2-di-(9Z-octadecenoyl)-sn-glycero-3-phospho-N,N-dimethylethanolamine + S-adenosyl-L-homocysteine + H(+) [RHEA:46112]
  1,2-di-(9Z,12Z-octadecadienoyl)-sn-glycero-3-phospho-N-methylethanolamine + S-adenosyl-L-methionine = 1,2-di-(9Z,12Z-octadecadienoyl)-sn-glycero-3-phospho-N,N-dimethylethanolamine + S-adenosyl-L-homocysteine + H(+) [RHEA:70743]
